AALP_AA5G261900 targets
Arabis alpina, PlantRegMap

Method: promoter motif matches that lie in conserved elements or pass the FunTFBS conservation filter

Targets with a functional binding site (FunTFBS) (49):
AALP_AA1G000400, AALP_AA1G055000, AALP_AA1G230700, AALP_AA1G267300, AALP_AA2G046600, AALP_AA2G184200, AALP_AA3G036300, AALP_AA3G038100, AALP_AA3G105500, AALP_AA3G136100, AALP_AA3G178000, AALP_AA3G178100, AALP_AA3G226100, AALP_AA3G337000, AALP_AA3G350200, AALP_AA4G057400, AALP_AA4G059800, AALP_AA4G092800, AALP_AA4G093800, AALP_AA5G036100, AALP_AA5G148300, AALP_AA5G282100, AALP_AA6G018500, AALP_AA6G155400, AALP_AA6G353000,
AALP_AA7G016300, AALP_AA7G123500, AALP_AA7G135700, AALP_AA7G143200, AALP_AA7G230200, AALP_AA7G231100, AALP_AA8G009600, AALP_AA8G024100, AALP_AA8G077700, AALP_AA8G170000, AALP_AA8G170900, AALP_AA8G171000, AALP_AA8G216200, AALP_AA8G216300, AALP_AA8G217300, AALP_AA8G298700, AALP_AA8G351400, AALP_AA8G370000, AALP_AA8G378600, AALP_AA8G493000, AALP_AA8G504900, AALP_AAs45452U000200, AALP_AAs48021U000200, AALP_AAs50735U000600

Targets with a motif in a conserved element (182):
AALP_AA1G029100, AALP_AA1G038500, AALP_AA1G045600, AALP_AA1G069200, AALP_AA1G078900, AALP_AA1G090800, AALP_AA1G093900, AALP_AA1G102900, AALP_AA1G103000, AALP_AA1G158500, AALP_AA1G160500, AALP_AA1G166500, AALP_AA1G168400, AALP_AA1G180800, AALP_AA1G198200, AALP_AA1G200900, AALP_AA1G310600, AALP_AA1G323400, AALP_AA1G338300, AALP_AA1G349600, AALP_AA2G006600, AALP_AA2G022700, AALP_AA2G047000, AALP_AA2G063500, AALP_AA2G070400,
AALP_AA2G081300, AALP_AA2G094400, AALP_AA2G123500, AALP_AA2G128200, AALP_AA2G141700, AALP_AA2G206200, AALP_AA2G251400, AALP_AA3G001500, AALP_AA3G008000, AALP_AA3G036600, AALP_AA3G074400, AALP_AA3G076500, AALP_AA3G076600, AALP_AA3G088900, AALP_AA3G090300, AALP_AA3G093200, AALP_AA3G093600, AALP_AA3G111500, AALP_AA3G126300, AALP_AA3G165200, AALP_AA3G198000, AALP_AA3G216400, AALP_AA3G340900, AALP_AA3G356800, AALP_AA3G358000,
AALP_AA3G358700, AALP_AA3G364100, AALP_AA3G375000, AALP_AA3G375100, AALP_AA4G000500, AALP_AA4G011000, AALP_AA4G043400, AALP_AA4G057500, AALP_AA4G075100, AALP_AA4G089600, AALP_AA4G107200, AALP_AA4G139500, AALP_AA4G144700, AALP_AA4G150000, AALP_AA4G201400, AALP_AA4G201500, AALP_AA4G206100, AALP_AA4G214500, AALP_AA4G216600, AALP_AA4G265000, AALP_AA5G008900, AALP_AA5G023700, AALP_AA5G024900, AALP_AA5G033700, AALP_AA5G040900,
AALP_AA5G042100, AALP_AA5G045400, AALP_AA5G059800, AALP_AA5G059900, AALP_AA5G074200, AALP_AA5G095500, AALP_AA5G135200, AALP_AA5G150400, AALP_AA5G161100, AALP_AA5G191700, AALP_AA5G223200, AALP_AA5G250200, AALP_AA5G265300, AALP_AA6G008500, AALP_AA6G037500, AALP_AA6G051900, AALP_AA6G057900, AALP_AA6G066600, AALP_AA6G067700, AALP_AA6G069000, AALP_AA6G089100, AALP_AA6G103500, AALP_AA6G128200, AALP_AA6G157600, AALP_AA6G168900,
AALP_AA6G182400, AALP_AA6G240500, AALP_AA6G283500, AALP_AA6G283600, AALP_AA6G292400, AALP_AA6G320900, AALP_AA7G002200, AALP_AA7G002500, AALP_AA7G014200, AALP_AA7G051600, AALP_AA7G067900, AALP_AA7G080400, AALP_AA7G122100, AALP_AA7G133400, AALP_AA7G147900, AALP_AA7G148000, AALP_AA7G151900, AALP_AA7G165700, AALP_AA7G190400, AALP_AA7G201800, AALP_AA7G211700, AALP_AA7G213000, AALP_AA7G227900, AALP_AA7G234700, AALP_AA7G257500,
AALP_AA8G030200, AALP_AA8G045700, AALP_AA8G049200, AALP_AA8G074800, AALP_AA8G076500, AALP_AA8G079600, AALP_AA8G085600, AALP_AA8G095200, AALP_AA8G106100, AALP_AA8G112000, AALP_AA8G124700, AALP_AA8G134200, AALP_AA8G147200, AALP_AA8G147800, AALP_AA8G171400, AALP_AA8G174400, AALP_AA8G176700, AALP_AA8G188200, AALP_AA8G190200, AALP_AA8G201400, AALP_AA8G204900, AALP_AA8G206900, AALP_AA8G207300, AALP_AA8G208500, AALP_AA8G223100,
AALP_AA8G243700, AALP_AA8G243800, AALP_AA8G257400, AALP_AA8G257500, AALP_AA8G284600, AALP_AA8G288300, AALP_AA8G337300, AALP_AA8G337900, AALP_AA8G345100, AALP_AA8G362500, AALP_AA8G364100, AALP_AA8G370800, AALP_AA8G377200, AALP_AA8G386800, AALP_AA8G397600, AALP_AA8G412200, AALP_AA8G421800, AALP_AA8G437600, AALP_AA8G446900, AALP_AA8G448100, AALP_AA8G457300, AALP_AA8G460300, AALP_AA8G461700, AALP_AA8G468600, AALP_AA8G471100,
AALP_AA8G497200, AALP_AAs45595U000100, AALP_AAs47289U000400, AALP_AAs49591U000100, AALP_AAs49591U000200, AALP_AAs61551U000300, LSM1
